Organism: Pan paniscus
Source: Rat Genome Database Pathway Ontology annotations
Evidence codes: ISO sequence orthology

Genes annotated directly: ISO from SMPDB (14):
ACAA2 ACADL ACADM ACADS ACADSB ACADVL ACAT1 ACSL1 CPT1A CPT2 ECHS1 GCDH HADHA HADHB

Pathway: trifunctional protein deficiency pathway
Trifunctional protein deficiency is caused by alteration in the fatty acid beta degradation pathway. Specifically, mutations in the alpha and beta subunits of the mitochondrial enzyme that catalyzes the last three steps, have been linked to this inherited metabolic condition.
Identifier: PW:0001627
Parent terms: is a inborn error of lipid metabolism pathway
